Clusters of the STRING functional association network
Organism: Methanobrevibacter ruminantium M1
Each line gives the genes, then the name.

MRU_RS00175, MRU_RS00180, MRU_RS00185, MRU_RS03450, MRU_RS03455, MRU_RS03465 -> Mixed, incl. Encapsulin nanocompartment, and Protein of unknown function DUF285
MRU_RS03810, MRU_RS03815, MRU_RS03820, MRU_RS06870, MRU_RS06875 -> Mixed, incl. Glycosyltransferase RgtA/B/C/D-like, and Domain of unknown function DUF83
MRU_RS01510, MRU_RS01515, MRU_RS01520, MRU_RS01525, MRU_RS01530, MRU_RS01535, MRU_RS01540, MRU_RS01545, MRU_RS01550, MRU_RS01555, MRU_RS11870, MRU_RS11875, MRU_RS11880, mru_0303, MRU_RS01565, MRU_RS07645, mru_1531, MRU_RS07650, MRU_RS07655, MRU_RS07660, MRU_RS07665 -> Mostly uncharacterized, incl. Acyltransferase 3 domain, and Coiled coil
MRU_RS01510, MRU_RS01515, MRU_RS01520, MRU_RS01525, MRU_RS01530, MRU_RS01535, MRU_RS01540, MRU_RS01545, MRU_RS01550, MRU_RS01555, MRU_RS11870, MRU_RS11875 -> Mostly uncharacterized, incl. Coiled coil
MRU_RS01530, MRU_RS01535, MRU_RS01540, MRU_RS01545, MRU_RS01550 -> Uncharacterized
MRU_RS07645, mru_1531, MRU_RS07650, MRU_RS07655, MRU_RS07660, MRU_RS07665 -> Mostly uncharacterized, incl. Acyltransferase 3 domain
MRU_RS01580, MRU_RS01585, MRU_RS01590, MRU_RS01595, MRU_RS01600, MRU_RS01605, MRU_RS01610, MRU_RS01615, MRU_RS01625, MRU_RS01630, MRU_RS01635, mru_0318, MRU_RS11890, peiR -> Mostly uncharacterized, incl. Putative phage serine protease XkdF, and Peptidase C39, bacteriocin processing
MRU_RS01595, MRU_RS01600, MRU_RS01605, MRU_RS01610, MRU_RS01615 -> Mixed, incl. Immunoglobulin-like fold
MRU_RS01625, MRU_RS01630, MRU_RS01635, mru_0318, MRU_RS11890, peiR -> Mixed, incl. Peptidase C39, bacteriocin processing, and Armadillo-type fold
mru_0261, MRU_RS11845, MRU_RS11850, MRU_RS01390, MRU_RS11855, MRU_RS01395, MRU_RS01400, MRU_RS01405, MRU_RS01415, MRU_RS01420, MRU_RS01425, MRU_RS01430, mru_0274, MRU_RS11860, mru_0276 -> Mostly uncharacterized, incl. Zinc finger, SWIM-type
MRU_RS01390, MRU_RS11855, MRU_RS01395, MRU_RS01400, MRU_RS01405 -> Mixed, incl. Zinc finger, SWIM-type
MRU_RS00675, tfe, tfb1, MRU_RS03935, tfb2 -> Basal transcription factors, and Helicase/UvrB, N-terminal
MRU_RS01420, MRU_RS01425, MRU_RS01430, mru_0274, MRU_RS11860 -> Uncharacterized
MRU_RS02265, MRU_RS02270, MRU_RS02275, MRU_RS02285, MRU_RS02290 -> Mixed, incl. SpoVT-AbrB domain superfamily, and OB-fold nucleic acid binding domain
MRU_RS02210, MRU_RS03440, psmA, pan, psmB -> Proteasome, and AAA ATPase, AAA+ lid domain
MRU_RS08955, MRU_RS12095, MRU_RS08965, MRU_RS08970, MRU_RS08975, MRU_RS08980 -> Mixed, incl. Ribosomal protein L40e superfamily, and Peptidase activity
MRU_RS05775, MRU_RS05780, MRU_RS05785, MRU_RS05790, MRU_RS05795 -> Uncharacterized
csl4, rrp42, rrp41, rrp4, MRU_RS07415, MRU_RS09340 -> Exosome, and Small-subunit processome
MRU_RS03345, MRU_RS04525, MRU_RS05160, MRU_RS08900, MRU_RS09350 -> Preribosome, small subunit precursor, and ubiE/COQ5 methyltransferase family
ileS, MRU_RS00660, ychF, tyrS, glyS, dcd, MRU_RS03320, MRU_RS03325, pyrH, MRU_RS03680, metG, uppS, MRU_RS05065, aspS, gatC, pyrG, hisS, upp, gatE, gatD, trpS, pheS, valS, pheT, serS, gatB, leuS, argS, thrS, gatA -> Aminoacyl-tRNA biosynthesis, and Pyrimidine nucleoside triphosphate metabolic process
ileS, ychF, tyrS, glyS, dcd, MRU_RS03320, MRU_RS03325, metG, aspS, gatC, pyrG, hisS, gatE, gatD, trpS, pheS, valS, pheT, serS, gatB, leuS, argS, thrS, gatA -> Aminoacyl-tRNA biosynthesis, and Pyrimidine nucleoside triphosphate metabolic process
ileS, ychF, tyrS, metG, aspS, gatC, hisS, gatE, gatD, trpS, pheS, valS, pheT, serS, gatB, leuS, argS, thrS, gatA -> Aminoacyl-tRNA biosynthesis
ileS, tyrS, metG, hisS, trpS, pheS, valS, pheT, serS, leuS, argS, thrS -> Aminoacyl-tRNA synthetase
ileS, tyrS, metG, hisS, leuS, argS, thrS -> Aminoacyl-tRNA synthetase, class I, conserved site, and Anticodon-binding
aspS, gatC, gatE, gatD, gatB, gatA -> glutaminyl-tRNA synthase (glutamine-hydrolyzing) activity, and OB-fold nucleic acid binding domain
glyS, dcd, MRU_RS03320, MRU_RS03325, pyrG -> Pyrimidine nucleoside triphosphate metabolic process, and Alpha/beta knot methyltransferases
MRU_RS00660, pyrH, MRU_RS03680, uppS, MRU_RS05065, upp -> Mixed, incl. Nucleotide salvage, and Prenyltransferase activity
MRU_RS00735, MRU_RS00920, MRU_RS01800, MRU_RS02250, MRU_RS02295, gor1, alaS, MRU_RS02540, MRU_RS05465, MRU_RS05860, rnc, MRU_RS06525, MRU_RS06530, MRU_RS06580, gor2, trxB, fabG2, lonB, thsA, MRU_RS08340, MRU_RS08390, MRU_RS08620, MRU_RS08655, MRU_RS08985, MRU_RS09050, MRU_RS09140, MRU_RS09800, MRU_RS09980, MRU_RS09985, grpE, dnaK, dnaJ, MRU_RS10645 -> Mixed, incl. Protein folding, and Tetratricopeptide repeats
MRU_RS00735, MRU_RS01800, MRU_RS02250, MRU_RS02295, alaS, MRU_RS02540, MRU_RS05465, MRU_RS05860, rnc, MRU_RS06525, MRU_RS06530, MRU_RS06580, fabG2, lonB, thsA, MRU_RS08340, MRU_RS08620, MRU_RS08655, MRU_RS08985, MRU_RS09050, MRU_RS09140, MRU_RS09800, grpE, dnaK, dnaJ, MRU_RS10645 -> Protein folding, and Tetratricopeptide repeats
MRU_RS00735, MRU_RS01800, MRU_RS02540, MRU_RS05860, rnc, MRU_RS06525, lonB, thsA, MRU_RS08340, MRU_RS08655, MRU_RS08985, MRU_RS09050, grpE, dnaK, dnaJ -> Protein folding, and Condensation domain
MRU_RS00735, MRU_RS05860, MRU_RS06525, lonB, thsA, MRU_RS08985, MRU_RS09050, grpE, dnaK, dnaJ -> Protein folding
MRU_RS06525, MRU_RS09050, grpE, dnaK, dnaJ -> Hsp70 protein, and Stress response
MRU_RS02295, alaS, MRU_RS05465, MRU_RS06580, MRU_RS08620, MRU_RS09140, MRU_RS10645 -> Tetratricopeptide repeats, and DHHA1 domain
MRU_RS00920, gor1, gor2, trxB, MRU_RS08390 -> Cell redox homeostasis, and Thioredoxin domain
MRU_RS00790, ksgA, pus10, nop10, thiI, MRU_RS02560, pth2, gar1, prmA, MRU_RS04290, cbf5p, MRU_RS04735, MRU_RS05525, MRU_RS06420, MRU_RS07195, MRU_RS08420, MRU_RS08445, MRU_RS08450, taw1, trm1, taw2, MRU_RS10495 -> RNA modification, and Translational initiation
MRU_RS00790, ksgA, nop10, MRU_RS02560, gar1, MRU_RS04290, cbf5p, MRU_RS04735, MRU_RS07195, MRU_RS08420, taw1, taw2, MRU_RS10495 -> RNA modification, and Telomere recombination
MRU_RS00790, ksgA, MRU_RS02560, MRU_RS07195, MRU_RS10495 -> Methyltransferase complex, and rRNA methylation
nop10, gar1, MRU_RS04290, cbf5p, taw1, taw2 -> Pseudouridine synthesis, and Radical SAM superfamily
pus10, thiI, pth2, prmA, MRU_RS05525, MRU_RS06420, trm1 -> Mixed, incl. THUMP domain, and Cytoplasmic translation
MRU_RS00005, MRU_RS00580, radA, ogg, pcn, MRU_RS01380, MRU_RS11175, fen, topA, MRU_RS02150, dnll, radB, mcm, xerC, priB, priA, uvrB, mre11, MRU_RS05580, xth1, MRU_RS05625, uvrA1, rfcL, rfcS, MRU_RS05710, MRU_RS05930, uvrC, uvrA2, polB2, xth2, nth, MRU_RS09055, rnhB, MRU_RS09285, top6A, top6B, polB1, MRU_RS10500, MRU_RS10655, polD1 -> DNA replication, and DNA repair
